Methylglyoxal degradation in Bipolaris victoriae FI3

Class: Secondary metabolite metabolism. Proteins placed by automatic annotation (unreviewed entries).

Sub-pathway: (R)-lactate from methylglyoxal
Step 1 of 2: lactoylglutathione lyase (EC 4.4.1.5). Genes: COCVIDRAFT_25484 (W7ED34)
  (R)-S-lactoylglutathione = methylglyoxal + glutathione [RHEA:19069]
Step 2 of 2: hydroxyacylglutathione hydrolase (EC 3.1.2.6). Genes: COCVIDRAFT_101000 (W7EDT3)
  an S-(2-hydroxyacyl)glutathione + H2O = a 2-hydroxy carboxylate + glutathione + H(+) [RHEA:21864]
